Pathway: Biosynthesis of type II polyketide products - Fuerstiella marisgermanici
KEGG pathway fmr01057
Organism: Fuerstiella marisgermanici (Prokaryotes > Bacteria > Planctomycetota > Fuerstiella)
Derived from the reference map by orthology, which does not show that the pathway is active here.
Class: Metabolism > Metabolism of terpenoids and polyketides

Reactions
* Tetracycline => Chlortetracycline. Tetracycline + FADH2 + Cl- + Oxygen + H+ <=> Chlortetracycline + FAD + 2 H2O (R11478, EC 1.14.19.49). Catalysed by tetracycline 7-halogenase / FADH2 O2-dependent halogenase: Fuma_06477.
* Octaketide bicyclic intermediate => (S)-Chiral alcohol. Octaketide bicyclic intermediate + NADPH + H+ <=> (S)-Chiral alcohol + NADP+ (R09306, EC 1.1.1.-). Catalysed by ketoreductase RED1: lcdH (Fuma_01191).
* (S)-Chiral alcohol <=> (S)-Hemiketal (R09307). Catalysed by ketoreductase RED1: lcdH.
* (S)-Hemiketal => (S)-DNPA. (S)-Hemiketal <=> (S)-DNPA + H2O (R09308, EC 4.2.1.-). Catalysed by ketoreductase RED1: lcdH.
